Chondroitin sulfate biosynthesis in Ectocarpus siliculosus

Class: Glycan metabolism. Proteins placed by automatic annotation (unreviewed entries).

Member: protein xylosyltransferase (EC 2.4.2.26). Genes: Esi_0017_0032 (D7FMI2), Esi_0100_0048 (D8LCA7), Esi_0041_0152 (D8LMY0)
  L-seryl-[protein] + UDP-alpha-D-xylose = 3-O-(beta-D-xylosyl)-L-seryl-[protein] + UDP + H(+) [RHEA:50192]
